MapMan bin: Enzyme classification > EC_1 oxidoreductases
Species: Davidia involucrata
Database: MapMan bin assignment (PLAZA 5.0)
Identifier: 50.1
Parent bin: Enzyme classification
Child terms with annotated genes: Enzyme classification > EC_1 oxidoreductases > EC_1.1 oxidoreductase acting on CH-OH group of donor (106); Enzyme classification > EC_1 oxidoreductases > EC_1.10 oxidoreductase acting on diphenol or related substance as donor (68); Enzyme classification > EC_1 oxidoreductases > EC_1.11 oxidoreductase acting on peroxide as acceptor (1); Enzyme classification > EC_1 oxidoreductases > EC_1.13 oxidoreductase acting on single donor with incorporation of molecular oxygen (oxygenase) (21); Enzyme classification > EC_1 oxidoreductases > EC_1.14 oxidoreductase acting on paired donor with incorporation or reduction of molecular oxygen (388); Enzyme classification > EC_1 oxidoreductases > EC_1.17 oxidoreductase acting on CH or CH2 group (1); Enzyme classification > EC_1 oxidoreductases > EC_1.18 oxidoreductase acting on iron-sulfur protein as donor (2); Enzyme classification > EC_1 oxidoreductases > EC_1.2 oxidoreductase acting on aldehyde or oxo group of donor (14); Enzyme classification > EC_1 oxidoreductases > EC_1.3 oxidoreductase acting on CH-CH group of donor (49); Enzyme classification > EC_1 oxidoreductases > EC_1.4 oxidoreductase acting on CH-NH2 group of donor (6); Enzyme classification > EC_1 oxidoreductases > EC_1.6 oxidoreductase acting on NADH or NADPH (1); Enzyme classification > EC_1 oxidoreductases > EC_1.8 oxidoreductase acting on sulfur group of donor (2)

Enzyme classification > EC_1 oxidoreductases > EC_1.1 oxidoreductase acting on CH-OH group of donor (106):
Dinv01619, Dinv01620, Dinv03308, Dinv03309, Dinv04714, Dinv04716, Dinv05237, Dinv05371, Dinv05372, Dinv05461, Dinv06392, Dinv06393, Dinv06567, Dinv07016, Dinv07303, Dinv07305, Dinv08649, Dinv10793, Dinv10973, Dinv12393, Dinv13673, Dinv13674, Dinv13707, Dinv13752, Dinv15090,
Dinv16250, Dinv16842, Dinv18324, Dinv19073, Dinv20487, Dinv20488, Dinv20489, Dinv20490, Dinv20552, Dinv20553, Dinv20554, Dinv20862, Dinv21541, Dinv21542, Dinv21569, Dinv22039, Dinv22075, Dinv23237, Dinv24287, Dinv25041, Dinv25085, Dinv25761, Dinv26869, Dinv27012, Dinv27013,
Dinv27155, Dinv27157, Dinv27158, Dinv27160, Dinv27162, Dinv27939, Dinv27941, Dinv28161, Dinv28235, Dinv31121, Dinv31122, Dinv31881, Dinv31882, Dinv32444, Dinv32445, Dinv33213, Dinv33406, Dinv33469, Dinv34292, Dinv34293, Dinv34294, Dinv34296, Dinv35467, Dinv35468, Dinv35469,
Dinv35475, Dinv35479, Dinv35480, Dinv35482, Dinv35483, Dinv35557, Dinv35559, Dinv35564, Dinv36694, Dinv36961, Dinv37133, Dinv37137, Dinv37138, Dinv37139, Dinv37140, Dinv37141, Dinv37142, Dinv37143, Dinv37297, Dinv37966, Dinv38878, Dinv38974, Dinv38975, Dinv38976, Dinv38977,
Dinv40224, Dinv43027, Dinv43071, Dinv43779, Dinv43780, Dinv44578

Enzyme classification > EC_1 oxidoreductases > EC_1.10 oxidoreductase acting on diphenol or related substance as donor (68):
- Dinv00938
- Dinv01500
- Dinv03279
- Dinv05160
- Dinv06250
- Dinv06461
- Dinv06582
- Dinv09050
- Dinv09051
- Dinv09668
- Dinv09764
- Dinv10187
- Dinv10272
- Dinv10580
- Dinv10724
- Dinv10725
- Dinv10729
- Dinv10730
- Dinv13077
- Dinv13078
- Dinv13079
- Dinv13080
- Dinv13081
- Dinv13084
- Dinv13087
- Dinv13092
- Dinv13094
- Dinv13512
- Dinv13908
- Dinv14146
- Dinv15524
- Dinv16314
- Dinv17702
- Dinv17704
- Dinv17705
- Dinv17707
- Dinv17710
- Dinv19871
- Dinv19874
- Dinv19875
- Dinv21598
- Dinv21788
- Dinv21790
- Dinv21940
- Dinv22952
- Dinv23508
- Dinv26503
- Dinv29947
- Dinv31913
- Dinv31942
- Dinv31943
- Dinv32606
- Dinv35528
- Dinv35583
- Dinv36370
- Dinv36382
- Dinv37099
- Dinv39103
- Dinv39571
- Dinv39721
- Dinv39899
- Dinv39900
- Dinv39997
- Dinv40998
- Dinv41000
- Dinv41002
- Dinv41005
- Dinv41901

Enzyme classification > EC_1 oxidoreductases > EC_1.11 oxidoreductase acting on peroxide as acceptor (1):
- Dinv42426

Enzyme classification > EC_1 oxidoreductases > EC_1.13 oxidoreductase acting on single donor with incorporation of molecular oxygen (oxygenase) (21):
- Dinv23936
- Dinv40564
- Dinv40300
- Dinv36198
- Dinv19438
- Dinv29560
- Dinv05764
- Dinv36307
- Dinv40297
- Dinv21737
- Dinv10986
- Dinv13979
- Dinv21720
- Dinv40292
- Dinv44514
- Dinv29664
- Dinv40296
- Dinv13980
- Dinv36309
- Dinv36197
- Dinv28805

Enzyme classification > EC_1 oxidoreductases > EC_1.14 oxidoreductase acting on paired donor with incorporation or reduction of molecular oxygen (388):
Dinv00029, Dinv00489, Dinv00490, Dinv00492, Dinv00493, Dinv00753, Dinv00904, Dinv01113, Dinv01259, Dinv01260, Dinv01289, Dinv01481, Dinv01482, Dinv01483, Dinv01707, Dinv02430, Dinv02431, Dinv02739, Dinv02956, Dinv02999, Dinv03088, Dinv03097, Dinv03367, Dinv03451, Dinv03638,
Dinv03639, Dinv03642, Dinv03644, Dinv03645, Dinv04358, Dinv04360, Dinv04361, Dinv04434, Dinv05066, Dinv06030, Dinv06252, Dinv06762, Dinv06905, Dinv06906, Dinv07190, Dinv07345, Dinv07346, Dinv07755, Dinv08716, Dinv08917, Dinv08926, Dinv08927, Dinv08928, Dinv08929, Dinv08930,
Dinv08931, Dinv08932, Dinv08994, Dinv08995, Dinv08996, Dinv08997, Dinv08999, Dinv09000, Dinv09316, Dinv09389, Dinv09501, Dinv09794, Dinv09815, Dinv09816, Dinv09818, Dinv09820, Dinv10279, Dinv10280, Dinv10616, Dinv10788, Dinv10960, Dinv11010, Dinv11011, Dinv11132, Dinv11136,
Dinv11137, Dinv11138, Dinv11139, Dinv11140, Dinv11333, Dinv11405, Dinv11408, Dinv11409, Dinv11590, Dinv11764, Dinv11855, Dinv11984, Dinv12120, Dinv12297, Dinv12608, Dinv12622, Dinv12725, Dinv13331, Dinv13332, Dinv13336, Dinv13342, Dinv13343, Dinv13344, Dinv13345, Dinv14520,
Dinv14521, Dinv14677, Dinv14742, Dinv14744, Dinv14837, Dinv15229, Dinv15509, Dinv15526, Dinv15586, Dinv15589, Dinv15590, Dinv15594, Dinv15597, Dinv15817, Dinv15980, Dinv15981, Dinv15982, Dinv15985, Dinv16178, Dinv16608, Dinv16878, Dinv17241, Dinv17296, Dinv17438, Dinv17559,
Dinv17617, Dinv17819, Dinv17834, Dinv18001, Dinv18115, Dinv18774, Dinv18900, Dinv19112, Dinv19125, Dinv19154, Dinv19156, Dinv19157, Dinv19158, Dinv19479, Dinv19480, Dinv19487, Dinv19603, Dinv19604, Dinv19610, Dinv19611, Dinv19624, Dinv19811, Dinv19814, Dinv19950, Dinv19951,
Dinv20015, Dinv20038, Dinv20126, Dinv20138, Dinv20425, Dinv20575, Dinv20576, Dinv20578, Dinv20580, Dinv20581, Dinv20582, Dinv20584, Dinv20586, Dinv20587, Dinv20589, Dinv20748, Dinv20789, Dinv21178, Dinv21179, Dinv21180, Dinv21182, Dinv21183, Dinv21281, Dinv21283, Dinv21329,
Dinv21574, Dinv21575, Dinv21577, Dinv21663, Dinv21685, Dinv21974, Dinv21975, Dinv21976, Dinv21977, Dinv21980, Dinv21984, Dinv22096, Dinv22097, Dinv22099, Dinv22100, Dinv22302, Dinv22419, Dinv22421, Dinv22422, Dinv22424, Dinv22425, Dinv22426, Dinv22428, Dinv22430, Dinv22431,
Dinv22433, Dinv22434, Dinv22623, Dinv22631, Dinv22632, Dinv22636, Dinv22763, Dinv22814, Dinv22815, Dinv22816, Dinv22817, Dinv22818, Dinv23131, Dinv23597, Dinv23598, Dinv23599, Dinv23883, Dinv23884, Dinv23886, Dinv23887, Dinv24104, Dinv24105, Dinv24106, Dinv24107, Dinv24380,
Dinv24382, Dinv24383, Dinv24577, Dinv25555, Dinv25568, Dinv25716, Dinv25769, Dinv25771, Dinv26487, Dinv26488, Dinv26685, Dinv26686, Dinv26687, Dinv26688, Dinv26689, Dinv26690, Dinv26766, Dinv26876, Dinv27022, Dinv27023, Dinv27024, Dinv27029, Dinv27030, Dinv27033, Dinv27034,
Dinv27240, Dinv27319, Dinv28001, Dinv28418, Dinv28426, Dinv28428, Dinv28473, Dinv28520, Dinv28730, Dinv28733, Dinv28734, Dinv28845, Dinv28850, Dinv28923, Dinv29114, Dinv29253, Dinv29879, Dinv29880, Dinv29881, Dinv29882, Dinv29883, Dinv29884, Dinv29943, Dinv30021, Dinv30044,
Dinv30046, Dinv30047, Dinv30166, Dinv30442, Dinv30526, Dinv30541, Dinv30543, Dinv30544, Dinv30545, Dinv30561, Dinv30664, Dinv31664, Dinv31706, Dinv31708, Dinv31822, Dinv32302, Dinv32305, Dinv32394, Dinv32480, Dinv32626, Dinv33145, Dinv33415, Dinv33671, Dinv33940, Dinv34025,
Dinv34026, Dinv34027, Dinv34059, Dinv34133, Dinv34242, Dinv34591, Dinv34603, Dinv34604, Dinv34605, Dinv34606, Dinv34614, Dinv34829, Dinv35121, Dinv35186, Dinv35220, Dinv35415, Dinv35577, Dinv35860, Dinv35914, Dinv35915, Dinv36058, Dinv36183, Dinv36453, Dinv36570, Dinv36693,
Dinv37354, Dinv37387, Dinv37388, Dinv37389, Dinv37486, Dinv37686, Dinv37687, Dinv37688, Dinv37709, Dinv37722, Dinv37724, Dinv37862, Dinv38070, Dinv38139, Dinv38507, Dinv38508, Dinv38509, Dinv38510, Dinv38511, Dinv38512, Dinv38513, Dinv38514, Dinv38660, Dinv38661, Dinv38694,
Dinv38936, Dinv39002, Dinv39043, Dinv39044, Dinv39045, Dinv39088, Dinv39251, Dinv39360, Dinv39361, Dinv39362, Dinv39363, Dinv39445, Dinv39806, Dinv40020, Dinv40712, Dinv40744, Dinv41006, Dinv41153, Dinv41696, Dinv41700, Dinv41709, Dinv41885, Dinv42498, Dinv42499, Dinv42500,
Dinv42685, Dinv43467, Dinv43731, Dinv43733, Dinv43825, Dinv43926, Dinv44038, Dinv44056, Dinv44091, Dinv44184, Dinv44665, Dinv44816, Dinv44992

Enzyme classification > EC_1 oxidoreductases > EC_1.17 oxidoreductase acting on CH or CH2 group (1):
- Dinv33492

Enzyme classification > EC_1 oxidoreductases > EC_1.18 oxidoreductase acting on iron-sulfur protein as donor (2):
- Dinv10795
- Dinv10130

Enzyme classification > EC_1 oxidoreductases > EC_1.2 oxidoreductase acting on aldehyde or oxo group of donor (14):
Dinv02100, Dinv04846, Dinv08207, Dinv10996, Dinv10997, Dinv14635, Dinv19581, Dinv22184, Dinv24379, Dinv25276, Dinv25690, Dinv25775, Dinv35048, Dinv40045

Enzyme classification > EC_1 oxidoreductases > EC_1.3 oxidoreductase acting on CH-CH group of donor (49):
Dinv00848, Dinv04430, Dinv06467, Dinv08172, Dinv08597, Dinv11976, Dinv13504, Dinv15291, Dinv15841, Dinv16853, Dinv18901, Dinv19545, Dinv19546, Dinv21869, Dinv22101, Dinv23506, Dinv24320, Dinv24638, Dinv24760, Dinv24761, Dinv24764, Dinv24766, Dinv24768, Dinv24769, Dinv24772,
Dinv25673, Dinv29046, Dinv29048, Dinv29049, Dinv31217, Dinv31531, Dinv33232, Dinv33233, Dinv35062, Dinv36100, Dinv38443, Dinv39171, Dinv39557, Dinv39715, Dinv39801, Dinv41695, Dinv41701, Dinv41704, Dinv41788, Dinv42053, Dinv42148, Dinv42709, Dinv43145, Dinv43392

Enzyme classification > EC_1 oxidoreductases > EC_1.4 oxidoreductase acting on CH-NH2 group of donor (6):
- Dinv38544
- Dinv20606
- Dinv24798
- Dinv44521
- Dinv13984
- Dinv44830

Enzyme classification > EC_1 oxidoreductases > EC_1.6 oxidoreductase acting on NADH or NADPH (1):
Dinv36545

Enzyme classification > EC_1 oxidoreductases > EC_1.8 oxidoreductase acting on sulfur group of donor (2):
- Dinv24565
- Dinv34802
